# Daphnia lumholtzi

Carbohydrate-active enzymes of this genome, by CAZy family (locus or protein name [GenBank protein]).
Taxonomy ID: 42856
Lineage: cellular organisms; Eukaryota; Opisthokonta; Metazoa; Eumetazoa; Bilateria; Protostomia; Ecdysozoa; Panarthropoda; Arthropoda; Mandibulata; Pancrustacea; Altocrustacea; Allotriocarida; Branchiopoda; Phyllopoda; Diplostraca; Cladocera; Anomopoda; Daphniidae; Daphnia
Glycoside Hydrolases (GH) in 12 proteins; GlycosylTransferases (GT) in 50 proteins; Carbohydrate-Binding Modules (CBM) in 8 proteins

GH63 (8): EOG090X02G1 [SVE76885.1]; EOG090X024P [SVE77464.1]; EOG090X02G1 [SVE78739.1]; EOG090X02G1 [SVE78111.1]; EOG090X024P [SVE78722.1]; EOG090X024P [SVE76868.1]; EOG090X02G1 [SVE77481.1]; EOG090X024P [SVE78094.1]
GH84 (4): EOG090X01OH [SVE78709.1]; EOG090X01OH [SVE78081.1]; EOG090X01OH [SVE77451.1]; EOG090X01OH [SVE76855.1]
GT2 (8): EOG090X0B9X [SVE79051.1]; EOG090X0B9X [SVE77185.1]; EOG090X0BIY [SVE77808.1]; EOG090X0BIY [SVE79064.1]; EOG090X0B9X [SVE77795.1]; EOG090X0BIY [SVE78436.1]; EOG090X0B9X [SVE78423.1]; EOG090X0BIY [SVE77198.1]
GT4 (7): EOG090X0515 [SVE78827.1]; EOG090X069M [SVE77006.1]; EOG090X069M [SVE78232.1]; EOG090X069M [SVE77604.1]; EOG090X0515 [SVE77569.1]; EOG090X069M [SVE78861.1]; EOG090X0515 [SVE78197.1]
GT13 (3): EOG090X06K9 [SVE77614.1]; EOG090X06K9 [SVE78871.1]; EOG090X06K9 [SVE78242.1]
GT14 (4): EOG090X01AN [SVE77443.1]; EOG090X01AN [SVE78701.1]; EOG090X01AN [SVE76847.1]; EOG090X01AN [SVE78073.1]
GT22 (4): EOG090X04MD [SVE77549.1]; EOG090X04MD [SVE78807.1]; EOG090X04MD [SVE76952.1]; EOG090X04MD [SVE78177.1]
GT23 (4): EOG090X03KK [SVE77508.1]; EOG090X03KK [SVE76911.1]; EOG090X03KK [SVE78766.1]; EOG090X03KK [SVE78138.1]
GT31 (8): EOG090X07IA [SVE77049.1]; EOG090X07IA [SVE78907.1]; EOG090X0A8N [SVE79013.1]; EOG090X07IA [SVE77651.1]; EOG090X0A8N [SVE77152.1]; EOG090X0A8N [SVE78384.1]; EOG090X07IA [SVE78279.1]; EOG090X0A8N [SVE77756.1]
GT58 (4): EOG090X04XE [SVE76965.1]; EOG090X04XE [SVE78820.1]; EOG090X04XE [SVE77562.1]; EOG090X04XE [SVE78190.1]
GT61 (4): EOG090X02IK [SVE77484.1]; EOG090X02IK [SVE78742.1]; EOG090X02IK [SVE78114.1]; EOG090X02IK [SVE76888.1]
GT65 (4): EOG090X02RM [SVE78749.1]; EOG090X02RM [SVE76895.1]; EOG090X02RM [SVE78121.1]; EOG090X02RM [SVE77491.1]
CBM50 (4): EOG090X0DPX [SVE77257.1]; EOG090X0DPX [SVE77869.1]; EOG090X0DPX [SVE79128.1]; EOG090X0DPX [SVE78499.1]
CBM57 (4): EOG090X081J [SVE78298.1]; EOG090X081J [SVE78926.1]; EOG090X081J [SVE77067.1]; EOG090X081J [SVE77670.1]